One subsystem of AGORA2 Eggerthella lenta 11C, a genome-scale metabolic model of Eggerthella lenta 11C, version 2.01: 14 reactions and 38 genes.

1. N-acetylmannosamine 6-phosphate epimerase, EC 5.1.3.9
   N-acetyl-D-mannosamine 6-phosphate(2-) <=> N-acetyl-D-glucosamine 6-phosphate(2-)  (cytosol)
   Genes: Eggerthella_lenta_11C.CDS.1389_CDS or Eggerthella_lenta_11C.CDS.1389
   MetaNetX MNXR81674

2. N-Acetylglucosamine-6-Phosphate Deacetylase, EC 3.5.1.25
   N-acetyl-D-glucosamine 6-phosphate(2-) + H2O => Acetate + D-Glucosamine 6-phosphate  (cytosol)
   Genes: Eggerthella_lenta_11C.CDS.1391 or Eggerthella_lenta_11C.CDS.1391_CDS
   Rhea 22939; KEGG R02059; MetaNetX MNXR95528

3. Glucosamine-6-Phosphate Deaminase, EC 3.5.99.6
   D-Glucosamine 6-phosphate + H2O => D-Fructose 6-phosphate + Ammonium  (cytosol)
   Genes: Eggerthella_lenta_11C.CDS.1392_CDS or Eggerthella_lenta_11C.CDS.1392
   Rhea 12175; KEGG R00765; MetaNetX MNXR99905

4. Glutamine-Fructose-6-Phosphate Transaminase, EC 2.6.1.16
   D-Fructose 6-phosphate + L-glutamine => D-Glucosamine 6-phosphate + L-glutamate  (cytosol)
   Genes: (Eggerthella_lenta_11C.CDS.2586 or Eggerthella_lenta_11C.CDS.2586_CDS) or (Eggerthella_lenta_11C.CDS.242 or Eggerthella_lenta_11C.CDS.242_CDS)
   MetaNetX MNXR100107

5. UDPglucosamine 4-epimerase
   UDP-glucosamine <=> UDP-galactosamine  (cytosol)
   Genes: Eggerthella_lenta_11C.CDS.2151 or Eggerthella_lenta_11C.CDS.2151_CDS

6. UDP-N-Acetylglucosamine Diphosphorylase, EC 2.7.7.23
   N-Acetyl-D-glucosamine 1-phosphate + H+ + UTP => Diphosphate + UDP-N-acetyl-alpha-D-glucosamine(2-)  (cytosol)
   Genes: (Eggerthella_lenta_11C.CDS.1944_CDS or Eggerthella_lenta_11C.CDS.1944) and (Eggerthella_lenta_11C.CDS.1944_CDS or Eggerthella_lenta_11C.CDS.1944)
   MetaNetX MNXR105033

7. UDP-N-acetylglucosamine 2-epimerase, EC 5.1.3.14
   UDP-N-acetyl-alpha-D-glucosamine(2-) <=> UDP-N-acetyl-D-mannosamine  (cytosol)
   Genes: Eggerthella_lenta_11C.CDS.2452_CDS or Eggerthella_lenta_11C.CDS.2662 or Eggerthella_lenta_11C.CDS.2662_CDS or Eggerthella_lenta_11C.CDS.333 or Eggerthella_lenta_11C.CDS.550 or Eggerthella_lenta_11C.CDS.333_CDS or Eggerthella_lenta_11C.CDS.2452 or Eggerthella_lenta_11C.CDS.550_CDS
   MetaNetX MNXR55976

8. beta-1,4-N-acetylmannosaminyltransferase, EC 2.4.1.187
   UDP-N-acetyl-D-mannosamine + Undecaprenyl diphospho N-acetyl-glucosamine <=> N-Acetyl-beta-D-mannosaminyl-1,4-N-acetyl-D- glucosaminyldiphosphoundecaprenol + H+ + UDP  (cytosol)
   Genes: Eggerthella_lenta_11C.CDS.2663_CDS or Eggerthella_lenta_11C.CDS.552_CDS or Eggerthella_lenta_11C.CDS.2663 or Eggerthella_lenta_11C.CDS.552
   MetaNetX MNXR71097

9. UDP-N-acetyl-D-glucosamine 2-epimerase (Hydrolysis), EC 3.2.1.183, 5.1.3.14, 5.1.3.7
   H2O + UDP-N-acetyl-alpha-D-glucosamine(2-) <=> N-acetyl-D-mannosamine + H+ + UDP  (cytosol)
   Genes: Eggerthella_lenta_11C.CDS.2662 or Eggerthella_lenta_11C.CDS.2662_CDS or Eggerthella_lenta_11C.CDS.2452_CDS or Eggerthella_lenta_11C.CDS.550_CDS or Eggerthella_lenta_11C.CDS.333 or Eggerthella_lenta_11C.CDS.550 or Eggerthella_lenta_11C.CDS.333_CDS or Eggerthella_lenta_11C.CDS.2452
   KEGG R00414; MetaNetX MNXR105025

10. N-acetylneuraminate synthase, EC 2.5.1.56, 4.1.3.19
   N-acetyl-D-mannosamine + H2O + Phosphoenolpyruvate => N-acetylneuraminate + phosphate  (cytosol)
   Genes: Eggerthella_lenta_11C.CDS.590_CDS or Eggerthella_lenta_11C.CDS.3234_CDS or Eggerthella_lenta_11C.CDS.3234 or Eggerthella_lenta_11C.CDS.590
   MetaNetX MNXR26433

11. CMP Sialic Acid Synthase, EC 2.7.7.43
   N-acetylneuraminate + CTP => CMP-N-acetyl-beta-neuraminate(2-) + Diphosphate  (cytosol)
   Genes: Eggerthella_lenta_11C.CDS.591 or Eggerthella_lenta_11C.CDS.591_CDS or Eggerthella_lenta_11C.CDS.3237_CDS or Eggerthella_lenta_11C.CDS.3237
   MetaNetX MNXR68555

12. UDP-N-Acetylglucosamine 4-Epimerase, EC 5.1.3.7
   UDP-N-acetyl-alpha-D-glucosamine(2-) <=> UDP-N-acetyl-D-galactosamine(2-)  (cytosol)
   Genes: Eggerthella_lenta_11C.CDS.2151 or Eggerthella_lenta_11C.CDS.2151_CDS
   MetaNetX MNXR55978

13. UDP-N-acetylglucosamine 1-carboxyvinyltransferase (EC 2.5.1.7)
   Phosphoenolpyruvate + UDP-N-acetyl-alpha-D-glucosamine(2-) <=> phosphate + UDP-N-acetyl-3-O-(1-carboxyvinyl)-D-glucosamine  (cytosol)
   Genes: Eggerthella_lenta_11C.CDS.2299_CDS or Eggerthella_lenta_11C.CDS.2299
   MetaNetX MNXR55980

14. UDPgalactopyranose mutase, EC 5.4.99.9
   UDP-D-galactose(2-) => UDP-D-galacto-1,4-furanose  (cytosol)
   Genes: Eggerthella_lenta_11C.CDS.1063_CDS or Eggerthella_lenta_11C.CDS.1063
   MetaNetX MNXR55999

Subsystem: Aminosugar metabolism